# RNA degradation - Psychrobacter alimentarius
KEGG pathway pali03018
Organism: Psychrobacter alimentarius (Prokaryotes > Bacteria > other Gammaproteobacteria > Psychrobacter)
Projected from a reference pathway through KEGG orthologs, so not all of it need apply to this organism.
Class: Genetic Information Processing > Folding, sorting and degradation

[Genes]
- A3K91_2558: RNA pyrophosphohydrolase [K08311; EC 3.6.1.-]
- A3K91_0328: Ribonuclease E [K08300; EC 3.1.26.12]
- A3K91_2090: Enolase [K01689; EC 4.2.1.11]
- A3K91_0094: Polyribonucleotide nucleotidyltransferase [K00962; EC 2.7.7.8]
- A3K91_2678: Ribonuclease R [K12573; EC 3.1.13.1]
- A3K91_2540: transcription termination factor Rho [K03628]
- A3K91_2715: Chaperone protein DnaK [K04043]
- A3K91_0627: molecular chaperone GroEL [K04077; EC 5.6.1.7]
- A3K91_1503: RNA-binding protein Hfq [K03666]
- A3K91_2104: Polyphosphate kinase [K00937; EC 2.7.4.1]
- A3K91_1026: UDP-galactose-lipid carrier transferase [K22468; EC 2.7.4.34]
- A3K91_0151: Poly(A) polymerase I [K00970; EC 2.7.7.19]
